Path2Models BMID000000142164: Glycosaminoglycan degradation
Organism: Sphingomonas sp. MM-1
2 reactions and 1 gene.
The model assigns no subsystems; reactions are grouped by the KEGG pathway of their KEGG reaction, so a group may be only a fragment of its pathway. Arrows are two-way because the pipeline did not curate directions.

1. R07809_c (MNXR17571_i), EC 3.2.1.52
   H2O + MNXM9280 ⇌ N-acetyl-D-galactosamine + MNXM9325  (intracellular)
   Genes: G432_02400
   KEGG R07809

2. R07810_c (MNXR17572_i), EC 3.2.1.52
   H2O + MNXM7904 ⇌ N-acetyl-D-galactosamine + MNXM9325  (intracellular)
   Genes: G432_02400
   KEGG R07810